Chlorophyll biosynthesis in Candidatus Synechococcus spongiarum LMB bulk15M

Class: Porphyrin-containing compound metabolism. Proteins placed by automatic annotation (unreviewed entries).

Member: magnesium chelatase (EC 6.6.1.1). Genes: BV61_02100 (A0A1T1D1T6)
  protoporphyrin IX + Mg(2+) + ATP + H2O = Mg-protoporphyrin IX + ADP + phosphate + 3 H(+) [RHEA:13961]
Other members. Genes: BV61_01710 (A0A1T1D2E1)
